Organism: Sagittula P11, genome GCF_002814095.1 (Alphaproteobacteria); 12 of 16 orthologous groups of one pathway present.

- RsmA, 16S rRNA A1518 and A1519 N6-dimethyltransferase RsmA/KsgA/DIM1 (COG0030; EC 2.1.1.182): CDO87_RS01250 (WP_100927075.1, 279 aa)
  adenosine(1518)/adenosine(1519) in 16S rRNA + 4 S-adenosyl-L-methionine = N(6)-dimethyladenosine(1518)/N(6)-dimethyladenosine(1519) in 16S rRNA + 4 S-adenosyl-L-homocysteine + 4 H(+)
- RsmB, 16S rRNA C967 or C1407 C5-methylase, RsmB/RsmF family (COG0144; EC 2.1.1.176): CDO87_RS04965 (WP_100927749.1, 413 aa), CDO87_RS20135 (WP_100930435.1, 386 aa)
  cytidine(967) in 16S rRNA + S-adenosyl-L-methionine = 5-methylcytidine(967) in 16S rRNA + S-adenosyl-L-homocysteine + H(+)
- RsmC, 16S rRNA G1207 or 23S rRNA G1835 methylase RsmC/RlmG (COG2813; EC 2.1.1.172;EC 2.1.1.174): CDO87_RS07550 (WP_100928217.1, 335 aa)
  guanosine(1207) in 16S rRNA + S-adenosyl-L-methionine = N(2)-methylguanosine(1207) in 16S rRNA + S-adenosyl-L-homocysteine + H(+); guanosine(1835) in 23S rRNA + S-adenosyl-L-methionine = N(2)-methylguanosine(1835) in 23S rRNA + S-adenosyl-L-homocysteine + H(+)
- RsmD, 16S rRNA G966 N2-methylase RsmD (COG0742; EC 2.1.1.171): CDO87_RS06625 (WP_100928048.1, 184 aa)
  guanosine(966) in 16S rRNA + S-adenosyl-L-methionine = N(2)-methylguanosine(966) in 16S rRNA + S-adenosyl-L-homocysteine + H(+)
- RsmE, 16S rRNA U1498 N3-methylase RsmE (COG1385; EC 2.1.1.193): CDO87_RS04870 (WP_254698338.1, 243 aa)
  uridine(1498) in 16S rRNA + S-adenosyl-L-methionine = N(3)-methyluridine(1498) in 16S rRNA + S-adenosyl-L-homocysteine + H(+)
- RsmG, 16S rRNA G527 N7-methylase RsmG (COG0357; EC 2.1.1.170): CDO87_RS10225 (WP_198521887.1, 205 aa)
  guanosine(527) in 16S rRNA + S-adenosyl-L-methionine = N(7)-methylguanosine(527) in 16S rRNA + S-adenosyl-L-homocysteine
- RmsH, 16S rRNA C1402 N4-methylase RsmH (COG0275; EC 2.1.1.199): CDO87_RS16910 (WP_100929867.1, 331 aa)
  cytidine(1402) in 16S rRNA + S-adenosyl-L-methionine = N(4)-methylcytidine(1402) in 16S rRNA + S-adenosyl-L-homocysteine + H(+)
- RsmI, 16S rRNA C1402 (ribose-2'-O) methylase RsmI (COG0313; EC 2.1.1.198): CDO87_RS08495 (WP_254698383.1, 277 aa)
  cytidine(1402) in 16S rRNA + S-adenosyl-L-methionine = 2'-O-methylcytidine(1402) in 16S rRNA + S-adenosyl-L-homocysteine + H(+)
- RimM, 16S rRNA maturation factor RimM (COG0806): CDO87_RS08820 (WP_100928433.1, 167 aa)
- RsuA, 16S rRNA U516 or 23S rRNA U2605 pseudouridylate synthase RsuA (COG1187; EC 5.4.99.19): CDO87_RS07570 (WP_100928221.1, 181 aa), CDO87_RS07580 (WP_100928223.1, 360 aa)
  uridine(516) in 16S rRNA = pseudouridine(516) in 16S rRNA
- YbeY, 16S rRNA maturation RNase YbeY (COG0319): CDO87_RS07060 (WP_100928130.1, 178 aa)
- RlmE, 16S rRNA U1369 methylase RlmE/FtsJ (COG0293): CDO87_RS20410 (WP_100930484.1, 236 aa)
Not found in this genome: IMP4 (COG2136), Nop10 (COG2260), Tsr3 (COG2042), GAR1 (COG3277)

Pathway or system: 16S rRNA modification.
